MapMan bin: Protein biosynthesis > ribosome biogenesis > small ribosomal subunit (SSU) > SSU processome > pre-40S ribosomal subunit nuclear assembly > UtpA module > assembly factor (UTP10)
Species: Petunia axillaris
Database: MapMan bin assignment (PLAZA 5.0)
Identifier: 17.1.3.2.1.2.2
Parent bin: Protein biosynthesis > ribosome biogenesis > small ribosomal subunit (SSU) > SSU processome > pre-40S ribosomal subunit nuclear assembly > UtpA module

Genes assigned to this bin (1):
- Peaxi162Scf00271g00727
